Regulatory network of nutrient accumulation

Organism: Zoysia japonica
Source: Plant Reactome R-ZJA-9626305

Inferred computationally, by protein orthology, from the curated rice pathway; names of forms and residue numbers follow that pathway's proteins.

Part of: Seed development
Child pathways:
- Starch biosynthesis

Steps (the source gives no order; links and order are inferred where one step's product is used by another):

Step 1. Physical interaction of GPA3 with VPS9A
Reaction: Zjn_sc00013.1.g09480.1.am.mkhc [trans-Golgi network membrane] + Zjn_sc00014.1.g09730.1.am.mkhc [cytosol] -> GPA3-VPS9a complex [trans-Golgi network membrane]
Where:
  GPA3-VPS9a complex = complex of Zjn_sc00013.1.g09480.1.am.mkhc, Zjn_sc00014.1.g09730.1.am.mkhc
Followed by: step 2, step 3

Step 2. Conversion of Rab5a:GDP into Rab5a:GTP
Reaction: Rab5a:GDP [Golgi-associated vesicle] + GTP [cytosol] -> Rab5a:GTP [Golgi-associated vesicle] + GDP [cytosol]
Positive regulators: GPA3-VPS9a complex [trans-Golgi network membrane]
Where:
  Rab5a:GDP = complex of Homologues of Rab5a, GDP
  Homologues of Rab5a = any of Zjn_sc00065.1.g00090.1.sm.mkhc, Zjn_sc00019.1.g04240.1.sm.mkhc, Zjn_sc00105.1.g00450.1.sm.mkhc, Zjn_sc00008.1.g02080.1.am.mk
  Rab5a:GTP = complex of Homologues of Rab5a, GTP
Followed by: step 3

Step 3. Physical interaction of GPA3 with Rab5a via VPS9a
Reaction: GPA3-VPS9a complex [trans-Golgi network membrane] + Rab5a:GTP [Golgi-associated vesicle] -> GPA3-VPS9a-Rab5a:GTP [Golgi-associated vesicle]
Where:
  GPA3-VPS9a-Rab5a:GTP = complex of GPA3-VPS9a complex, Rab5a:GTP

Step 4. Synthesis of highly branched alpha-glucan
Reaction: a 1,4-alpha-D-glucan -> a 1,4-alpha-D-glucan
Takes place in: plastid stroma
Enzyme or catalyst: Homologues of SBE1, 1,4-alpha-glucan branching enzyme activity (EC 2.4.1.18)
Where:
  a 1,4-alpha-D-glucan = (1->4)-alpha-D-glucan
  Homologues of SBE1 = any of Zjn_sc00017.1.g04190.1.sm.mkhc, Zjn_sc00084.1.g00260.1.am.mkhc, Zjn_sc00058.1.g03530.1.sm.mkhc
Followed by: step 7, step 5

Step 5. Synthesis of amylose
Reaction: ADP-alpha-D-glucose + a 1,4-alpha-D-glucan -> ADP + amylose
Takes place in: plastid stroma
Enzyme or catalyst: Homologues of WAXY, alpha-1,4-glucan glucosyltransferase (NDP-glucose donor) activity (EC 2.4.1.242)
Where:
  ADP-alpha-D-glucose = ADP alpha-D-glucoside
  Homologues of WAXY = any of Zjn_sc00200.1.g00080.1.am.mk, Zjn_sc00001.1.g12360.1.sm.mkhc
Followed by: step 6

Step 6. Conversion of amylose to amylopectin
Reaction: amylose -> amylopectin
Takes place in: plastid stroma

Step 7. Synthesis of amylopectin
Reaction: a 1,4-alpha-D-glucan -> amylopectin
Takes place in: plastid stroma
Enzyme or catalyst: Zjn_sc00039.1.g00520.1.am.mkhc, isoamylase activity (EC 3.2.1.68)

Genes (sub-pathways included) (25): Zjn_sc00001.1.g12360.1.sm.mkhc, Zjn_sc00008.1.g02080.1.am.mk, Zjn_sc00013.1.g02090.1.sm.mkhc, Zjn_sc00013.1.g03580.1.sm.mk, Zjn_sc00013.1.g09480.1.am.mkhc, Zjn_sc00014.1.g01970.1.sm.mkhc, Zjn_sc00014.1.g03290.1.am.mkhc, Zjn_sc00014.1.g09730.1.am.mkhc, Zjn_sc00017.1.g04190.1.sm.mkhc, Zjn_sc00019.1.g04240.1.sm.mkhc, Zjn_sc00027.1.g00720.1.sm.mk, Zjn_sc00027.1.g03680.1.sm.mkhc, Zjn_sc00039.1.g00520.1.am.mkhc, Zjn_sc00058.1.g03530.1.sm.mkhc, Zjn_sc00065.1.g00090.1.sm.mkhc, Zjn_sc00079.1.g00410.1.sm.mkhc, Zjn_sc00081.1.g00770.1.sm.mkhc, Zjn_sc00084.1.g00260.1.am.mkhc, Zjn_sc00105.1.g00450.1.sm.mkhc, Zjn_sc00108.1.g00380.1.sm.mk, Zjn_sc00112.1.g00430.1.sm.mk, Zjn_sc00119.1.g00120.1.sm.mkhc, Zjn_sc00133.1.g00720.1.sm.mk, Zjn_sc00149.1.g00390.1.sm.mk, Zjn_sc00200.1.g00080.1.am.mk